Lipopolysaccharide biosynthesis in Variibacter gotjawalensis

Class: Bacterial outer membrane biogenesis. Proteins placed by automatic annotation (unreviewed entries).

Member: 3-deoxy-8-phosphooctulonate synthase (EC 2.5.1.55). Genes: kdsA (GJW-30_1_02844, A0A0S3PWP3)
  D-arabinose 5-phosphate + phosphoenolpyruvate + H2O = 3-deoxy-alpha-D-manno-2-octulosonate-8-phosphate + phosphate [RHEA:14053]
